XMP biosynthesis via de novo pathway in Enterococcus canintestini

Class: Purine metabolism. Proteins placed by automatic annotation (unreviewed entries).

Sub-pathway: XMP from IMP
Step 1 of 1: IMP dehydrogenase (EC 1.1.1.205). Genes: guaB (AKL21_10250, A0A1L8R2W2)
  IMP + NAD(+) + H2O = XMP + NADH + H(+) [RHEA:11708]
